Cobalamine/B12 biosynthesis in Halanaeroarchaeum sulfurireducens HSR2

Genome GCF_001011115.1 (Euryarchaeota); 8 of 24 orthologous groups present.

- BtuR, ATP:corrinoid adenosyltransferase (COG2109; EC 2.5.1.17): HLASF_RS04975 (WP_050048266.1, 228 aa)
  (1) 2 cob(II)alamin + reduced [electron-transfer flavoprotein] + 2 ATP = 2 adenosylcob(III)alamin + 2 triphosphate + oxidized [electron-transfer flavoprotein] + 3 H(+). (2) 2 cob(II)yrinate a,c diamide + reduced [electron-transfer flavoprotein] + 2 ATP = 2 adenosylcob(III)yrinate a,c-diamide + 2 triphosphate + oxidized [electron-transfer flavoprotein] + 3 H(+)
- PduO, Cob(II)alamin adenosyltransferase (COG2096; EC 2.5.1.17): HLASF_RS08235 (WP_050048859.1, 177 aa)
  (1) 2 cob(II)alamin + reduced [electron-transfer flavoprotein] + 2 ATP = 2 adenosylcob(III)alamin + 2 triphosphate + oxidized [electron-transfer flavoprotein] + 3 H(+). (2) 2 cob(II)yrinate a,c diamide + reduced [electron-transfer flavoprotein] + 2 ATP = 2 adenosylcob(III)yrinate a,c-diamide + 2 triphosphate + oxidized [electron-transfer flavoprotein] + 3 H(+)
- CobQ, Cobyric acid synthase (COG1492; EC 6.3.5.10): HLASF_RS01445 (WP_050047638.1, 503 aa)
  adenosylcob(III)yrinate a,c-diamide + 4 L-glutamine + 4 ATP + 4 H2O = adenosylcob(III)yrate + 4 L-glutamate + 4 ADP + 4 phosphate + 4 H(+)
- CbiB, Cobalamin biosynthesis protein CobD/CbiB (COG1270; EC 6.3.1.10): HLASF_RS01475 (WP_050047644.1, 299 aa)
  (1) (R)-1-aminopropan-2-yl phosphate + adenosylcob(III)yrate + ATP = adenosylcob(III)inamide phosphate + ADP + phosphate + H(+). (2) (R)-1-aminopropan-2-ol + adenosylcob(III)yrate + ATP = adenosylcob(III)inamide + ADP + phosphate + H(+)
- CobY, GTP:adenosylcobinamide-phosphate guanylyltransferase (COG2266; EC 2.7.7.62): HLASF_RS01465 (WP_050047642.1, 198 aa)
  adenosylcob(III)inamide phosphate + GTP + H(+) = adenosylcob(III)inamide-GDP + diphosphate
- CobS, Cobalamin synthase CobS (adenosylcobinamide-GDP ribazoletransferase) (COG0368; EC 2.7.8.26): HLASF_RS01470 (WP_235272163.1, 245 aa)
  (1) alpha-ribazole + adenosylcob(III)inamide-GDP = adenosylcob(III)alamin + GMP + H(+). (2) alpha-ribazole 5'-phosphate + adenosylcob(III)inamide-GDP = adenosylcob(III)alamin 5'-phosphate + GMP + H(+)
- CobT, NaMN:DMB phosphoribosyltransferase (COG2038; EC 2.4.2.21): HLASF_RS01460 (WP_050047641.1, 333 aa)
  5,6-dimethylbenzimidazole + nicotinate beta-D-ribonucleotide = alpha-ribazole 5'-phosphate + nicotinate + H(+)
- CbiZ, Adenosylcobinamide hydrolase (COG1865; EC 3.5.1.90): HLASF_RS11380 (WP_050047639.1, 233 aa)
  adenosylcob(III)inamide + H2O = (R)-1-aminopropan-2-ol + adenosylcob(III)yrate
Not found in this genome: CysG (COG0007), CobF (COG2243), CobJ (COG1010), CobM (COG2875), CobK (COG2099), CobL (COG2241), CobL (COG2242), CobH (COG2082), CobB (COG1797), CobN (COG1429), CobT2 (COG4547), CobU (COG2087), CbiK (COG4822), SirB (COG2138), CbiG (COG2073), CbiD (COG1903)
